# Cybc1
Organism: Mus musculus (translated from human by orthology)
Identifier: Q3TYS2
Protein name: Cytochrome b-245 chaperone 1

Regulation collected from pathway and interaction resources:
- Hif1a (Hypoxia-inducible factor 1-alpha) regulates transcription of Cybc1 [HTRIdb; PMID 19828020]
- Binding partners, no direction known: Kash5 [HuRI, IntAct; PMID 25416956, 32296183]